Organism: Rhodococcus rhodnii LMG 5362. Proteins placed by automatic annotation (unreviewed entries).

Sub-pathway: phosphatidylethanolamine from CDP-diacylglycerol
Step 2 of 2: phosphatidylserine decarboxylase (EC 4.1.1.65). Genes: psd (Rrhod_0631, R7WRK1)
  a 1,2-diacyl-sn-glycero-3-phospho-L-serine + H(+) = a 1,2-diacyl-sn-glycero-3-phosphoethanolamine + CO2 [RHEA:20828]

Pathway: phosphatidylethanolamine biosynthesis (phospholipid metabolism) in Rhodococcus rhodnii LMG 5362.
